Urea cycle in Caldimonas brevitalea

Class: Nitrogen metabolism. Proteins placed by automatic annotation (unreviewed entries).

Sub-pathway: L-ornithine and urea from L-arginine
Step 1 of 1: arginase (EC 3.5.3.1). Genes: AAW51_1272 (A0A0G3BIY8)
  L-arginine + H2O = urea + L-ornithine [RHEA:20569]
